Organism: Oryza sativa Japonica Group
Source: MapMan bin assignment (MapMan store resource 541)

Genes assigned to this bin (1):
- LOC4349486 (dnaJ homolog subfamily C GRV2)

MapMan bin: Vesicle trafficking > anterograde trafficking > vacuolar protein sorting > co-chaperone (GRV2)
Identifier: 22.1.4.4
Parent bin: Vesicle trafficking > anterograde trafficking > vacuolar protein sorting
